EMBL GEMs Empedobacter brevis NBRC 14943 ATCC 43319: genome-scale metabolic model of Empedobacter brevis NBRC 14943 ATCC 43319
Built automatically with CarveMe from the RefSeq genome (Machado et al. 2018, PMID 30192979).

The model has 1580 reactions, 1178 metabolites and 567 genes. Metabolites by compartment: cytosol 770, periplasm 231, extracellular space 177.
The model file names no subsystems; reactions are grouped by the subsystem or pathway that their identifiers have in BiGG, VMH, KEGG or MetaCyc, so a group may be only a fragment of its pathway.

Subsystems (reactions, genes):
- Exchange and demand reactions: 173, 0
- Transport, Outer Membrane Porin: 137, 5
- Transport, Inner Membrane: 122, 26
- Glycerophospholipid metabolism: 114, 11
- Cell Envelope Biosynthesis: 107, 34
- Cofactor and Prosthetic Group Biosynthesis: 106, 88
- Nucleotide Salvage Pathway: 90, 35
- Alternate Carbon Metabolism: 56, 42
- Transport: 51, 28
- Membrane Lipid Metabolism: 45, 24
- Lipopolysaccharide Biosynthesis / Recycling: 43, 19
- Transport, extracellular: 35, 23
- Inorganic Ion Transport and Metabolism: 32, 20
- Tyrosine, Tryptophan, and Phenylalanine Metabolism: 24, 22
- Purine and Pyrimidine Biosynthesis: 23, 17
- Transport, Outer Membrane: 21, 7
- Valine, leucine, and isoleucine metabolism: 20, 14
- Methionine Metabolism: 20, 13
- Arginine and proline metabolism: 19, 21
- Glycolysis / Gluconeogenesis: 19, 19
- Lysine metabolism: 16, 8
- Cysteine Metabolism: 16, 21
- Histidine metabolism: 14, 13
- Threonine and Lysine Metabolism: 13, 15
- Amino acids and related molecules: 13, 7
- Reactions with no subsystem: 12, 9
- Oxidative Phosphorylation: 12, 12
- Citric Acid Cycle: 11, 11
- Nitrogen metabolism: 9, 6
- Folate Metabolism: 9, 9
- Murein Recycling: 8, 8
- Aromatic Compound degradation: 7, 2
- Lipids: 7, 7
- Alanine and Aspartate Metabolism: 7, 9
- Glycine and Serine Metabolism: 7, 11
- Pentose phosphate pathway: 7, 7
- Anaplerotic Reactions: 7, 9
- Pyruvate metabolism: 6, 5
- NAD Metabolism: 6, 3
- Tyrosine metabolism: 5, 5
- Vitamins and Cofactor Biosynthesis: 5, 3
- Amino Acid Metabolism: 5, 3
- Sulfur metabolism: 5, 2
- Valine, leucine and isoleucine degradation: 5, 3
- Lysine biosynthesis: 4, 3
- Carbohydrates and related molecules: 4, 4
- Fatty Acid Degradation: 3, 5
- Riboflavin metabolism: 3, 3
- Butanoate metabolism: 3, 4
- Nucleotide Metabolism: 3, 3
- Pyrimidine metabolism: 3, 2
- Folate biosynthesis: 3, 2
- Sterol Biosynthesis: 3, 1
- Fatty acid activation: 3, 4
- Central Metabolism: 3, 6
- Glutamate metabolism: 3, 3
- Glycine, serine, alanine, and threonine metabolism: 3, 3
- Methylglyoxal Metabolism: 3, 4
- Fatty acid synthesis: 3, 2
- Murein Biosynthesis: 3, 3
- Purine metabolism: 2, 1
- TCA cycle: 2, 2
- Glycerolipid metabolism: 2, 4
- Redox Metabolism: 2, 4
- Tryptophan metabolism: 2, 2
- Other Amino Acid Metabolism: 2, 2
- Membrane bioenergetics: 2, 1
- Polyprenyl Metabolism: 2, 1
- Energy Metabolism: 2, 1
- Glyoxylate Metabolism: 2, 1
- Glutathione metabolism: 2, 1
- Biomass and maintenance functions: 2, 3
- Gluconeogenesis: 2, 1
- Fatty Acid Metabolism: 2, 0
- Respiration: 2, 2
- Ubiquinone and other terpenoid-quinone biosynthesis: 1, 1
- Benzoate degradation: 1, 1
- Urea cycle and metabolism of amino groups: 1, 1
- Carbohydrate Metabolism: 1, 1
- Propanoate metabolism: 1, 2
- Nucleotides and nucleic acids: 1, 1
- IMP Biosynthesis: 1, 2
- Starch metabolism: 1, 1
- Phenylalanine, tyrosine and tryptophan biosynthesis: 1, 2
- Alternate Carbon and Nitrogen source, Amines and Polyamines Metabolism: 1, 0
- UTP/CTP de novo Synthesis: 1, 1
- Phenylacetyl-CoA pathway: 1, 3
- Glycine, serine and threonine metabolism: 1, 1
- One carbon pool by folate: 1, 2
- Membrane Metabolism: 1, 0
- Glyoxylate and dicarboxylate metabolism: 1, 3
- Glycogen Metabolism: 1, 1
- Terpenoid backbone biosynthesis: 1, 1
- Fatty acid elongation: 1, 2
- Fructose and mannose metabolism: 1, 1
- Starch and sucrose metabolism: 1, 1
- Nicotinate and nicotinamide metabolism: 1, 1
- Other: 1, 0
- Nitrite metabolism: 1, 1
- Phenylalanine metabolism: 1, 5
- Vitamin B6 metabolism: 1, 2
- Pyridoxine Metabolism: 1, 1
- Nucleotides: 1, 2
- Alanine, aspartate and glutamate metabolism: 1, 0
- Cofactor and Prosthetic Group Metabolism: 1, 2
- Thiamine metabolism: 1, 1

Biomass reaction Biomass reaction: 0.000215957 10-Formyltetrahydrofolate + 0.497466 L-Alanine + 0.000215957 S-Adenosyl-L-methionine + 0.286451 L-Arginine + 0.233442 L-Asparagine + 0.233442 L-Aspartate + 52.4155 ATP + 0.00504062 Calcium + 0.00504062 Chloride + 0.000557809 Coenzyme A + 9.68419e-05 Co2+ + 0.129292 CTP + 0.000686609 Cu2+ + 0.0886878 L-Cysteine + 0.0253397 DATP + 0.0261638 DCTP + 0.0261638 DGTP + 0.0253397 DTTP + 0.000215957 Flavin adenine dinucleotide oxidized + 0.00650293 Fe2+ + 0.00756142 Fe3+ + 0.254849 L-Glutamine + 0.254849 L-Glutamate + 0.59329 Glycine + 0.208303 GTP + 47.0666 H2O + 0.0917461 L-Histidine + 0.281354 L-Isoleucine + 0.189029 Potassium + 0.436303 L-Leucine + 0.332324 L-Lysine + 0.148832 L-Methionine + 0.00840103 Magnesium + 0.000215957 5,10-Methylenetetrahydrofolate + 0.000669178 Mn2+ + 9.68419e-05 Menaquinol 8 + 0.00177318 Nicotinamide adenine dinucleotide + 0.000432883 Nicotinamide adenine dinucleotide phosphate + 0.179414 L-Phenylalanine + 0.214074 L-Proline + 0.000215957 Pyridoxal 5'-phosphate + 0.000215957 Riboflavin + 0.208977 L-Serine + 0.004201 Sulfate + 0.000215957 5,6,7,8-Tetrahydrofolate + 0.000215957 Thiamine diphosphate + 0.245675 L-Threonine + 0.0550478 L-Tryptophan + 0.133541 L-Tyrosine + 0.0968419 Undecaprenyl-diphospho-N-acetylmuramoyl-(N-acetylglucosamine)-L-ala-D-glu-meso-2,6-diaminopimeloyl-D-ala-D-ala + 0.139553 UTP + 0.409798 L-Valine + 0.000330231 Zinc => 52.2462 ADP + 52.2462 H+ + 52.242 Phosphate + 0.749462 Diphosphate